A KEGG organism pathway
Organism: Firmicutes bacterium ASF500 (Prokaryotes > Bacteria > other Bacillota > unclassified Bacillota)
Projected from a reference pathway through KEGG orthologs, so not all of it need apply to this organism.
Only part of this genome's gene assignments is listed here.

[Reaction sequence 1]
Step 1: alpha-D-Glucose => alpha-D-Glucose 6-phosphate. ATP + alpha-D-Glucose <=> ADP + alpha-D-Glucose 6-phosphate (R01786, EC 2.7.1.2). Catalysed by glucokinase: glkA (N510_002708).
Step 2: alpha-D-Glucose 6-phosphate <=> D-Fructose 6-phosphate (R13199, EC 5.3.1.9). Catalysed by glucose-6-phosphate isomerase: pgi (N510_001158).
Step 3: D-Fructose 6-phosphate => D-Fructose 1,6-bisphosphate. ATP + D-Fructose 6-phosphate <=> ADP + D-Fructose 1,6-bisphosphate (R00756, EC 2.7.1.11). Catalysed by 6-phosphofructokinase 1: pfkA (N510_001628); ATP-dependent phosphofructokinase / diphosphate-dependent phosphofructokinase: pfp (N510_000408).
Step 4: D-Fructose 1,6-bisphosphate <=> Glycerone phosphate + D-Glyceraldehyde 3-phosphate (R01068, EC 4.1.2.13). Catalysed by fructose-bisphosphate aldolase, class II: fba (N510_000404).
Step 5: Glycerone phosphate <=> D-Glyceraldehyde 3-phosphate. D-Glyceraldehyde 3-phosphate <=> Glycerone phosphate (R01015, EC 5.3.1.1). Catalysed by triosephosphate isomerase (TIM): tpiA (N510_001450).
Step 6: D-Glyceraldehyde 3-phosphate <=> 3-Phospho-D-glyceroyl phosphate. D-Glyceraldehyde 3-phosphate + Orthophosphate + NAD+ <=> 3-Phospho-D-glyceroyl phosphate + NADH + H+ (R01061, EC 1.2.1.12). Catalysed by glyceraldehyde 3-phosphate dehydrogenase (phosphorylating): gapA (N510_001839).
Step 7: 3-Phospho-D-glyceroyl phosphate <=> 3-Phospho-D-glycerate. ATP + 3-Phospho-D-glycerate <=> ADP + 3-Phospho-D-glyceroyl phosphate (R01512, EC 2.7.2.3). Catalysed by phosphoglycerate kinase: pgk (N510_001451).
Step 8: 3-Phospho-D-glycerate <=> 2-Phospho-D-glycerate. 2-Phospho-D-glycerate <=> 3-Phospho-D-glycerate (R01518, EC 5.4.2.12). Catalysed by 2,3-bisphosphoglycerate-independent phosphoglycerate mutase: gpmI (N510_001449).
Step 9: 2-Phospho-D-glycerate <=> Phosphoenolpyruvate. 2-Phospho-D-glycerate <=> Phosphoenolpyruvate + H2O (R00658, EC 4.2.1.11). Catalysed by enolase 1/2/3: eno (N510_001448).
Step 10: Phosphoenolpyruvate => Pyruvate. ATP + Pyruvate <=> ADP + Phosphoenolpyruvate (R00200, EC 2.7.1.40). Catalysed by pyruvate kinase: pyk_1 (N510_001503), pyk_2 (N510_002735).

[Further reactions]
Oxaloacetate => Phosphoenolpyruvate. ATP + Oxaloacetate <=> ADP + Phosphoenolpyruvate + CO2 (R00341, EC 4.1.1.49). Catalysed by phosphoenolpyruvate carboxykinase (ATP): pckA (N510_000843).
Pyruvate <=> Acetyl-CoA. 2 Reduced ferredoxin + Acetyl-CoA + CO2 + 2 H+ <=> 2 Oxidized ferredoxin + Pyruvate + CoA (R01196, EC 1.2.7.1). Catalysed by pyruvate-ferredoxin/flavodoxin oxidoreductase: N510_000606.
alpha-D-Glucose <=> beta-D-Glucose (R01602, EC 5.1.3.3). Catalysed by aldose 1-epimerase: mro (N510_002433).
beta-D-Glucose => beta-D-Glucose 6-phosphate. ATP + beta-D-Glucose <=> ADP + beta-D-Glucose 6-phosphate (R01600, EC 2.7.1.2). Catalysed by glucokinase: glkA.
alpha-D-Glucose 6-phosphate <=> beta-D-Glucose 6-phosphate (R02739, EC 5.3.1.9). Catalysed by glucose-6-phosphate isomerase: pgi.
alpha-D-Glucose 6-phosphate <=> beta-D-Fructose 6-phosphate (R02740, EC 5.3.1.9). Catalysed by glucose-6-phosphate isomerase: pgi.
D-Fructose 6-phosphate <=> D-Fructose 1,6-bisphosphate. Diphosphate + D-Fructose 6-phosphate <=> Orthophosphate + D-Fructose 1,6-bisphosphate (R00764, EC 2.7.1.90). Catalysed by ATP-dependent phosphofructokinase / diphosphate-dependent phosphofructokinase: pfp.
Pyruvate <=> Phosphoenolpyruvate. ATP + Pyruvate + Orthophosphate <=> AMP + Phosphoenolpyruvate + Diphosphate (R00206, EC 2.7.9.1). Catalysed by pyruvate, orthophosphate dikinase: ppdK (N510_001100).
Acetaldehyde <=> Acetate. Acetaldehyde + NAD+ + H2O <=> Acetate + NADH + H+ (R00710, EC 1.2.1.3). Catalysed by aldehyde dehydrogenase (NAD+): aldH1 (N510_001122).
(S)-Lactate <=> Pyruvate. (S)-Lactate + NAD+ <=> Pyruvate + NADH + H+ (R00703, EC 1.1.1.27). Catalysed by L-lactate dehydrogenase: ldh (N510_000951).
D-Glucose 1-phosphate <=> alpha-D-Glucose 6-phosphate (R00959, EC 5.4.2.2). Catalysed by phosphoglucomutase: pgcA (N510_002341).

Name of this pathway: Glycolysis / Gluconeogenesis - Firmicutes bacterium ASF500
KEGG pathway fbs00010
Class: Metabolism > Carbohydrate metabolism

[Modules complete in this genome]
Glycolysis, core module involving three-carbon compounds (M00002)
Glycolysis (Embden-Meyerhof pathway), glucose => pyruvate (M00001)
Pyruvate oxidation, pyruvate => acetyl-CoA (M00307)
